7,8-dihydroneopterin triphosphate biosynthesis in Scopulibacillus darangshiensis

Class: Cofactor biosynthesis. Proteins placed by automatic annotation (unreviewed entries).

Sub-pathway: 7,8-dihydroneopterin triphosphate from GTP
Step 1 of 1: GTP cyclohydrolase I (EC 3.5.4.16). Genes: folE (EV207_102140, A0A4R2P9D1)
  GTP + H2O = 7,8-dihydroneopterin 3'-triphosphate + formate + H(+) [RHEA:17473]
